CDP-diacylglycerol biosynthesis I

Organism: Linum usitatissimum
Source: FlaxCyc enzyme list, placed on PMN pathways by enzyme name (computationally predicted pathway/genome database)

Identifier: PWY-5667
Synonyms: CDP-diacylglycerol biosynthesis
Pathway class: CDP-diacylglycerol Biosynthesis
Part of: phosphatidylglycerol biosynthesis II (non-plastidic)
Linked pathways: glycerone phosphate -> glycolysis I (from glucose 6-phosphate); a CDP-diacylglycerol -> cardiolipin biosynthesis I -> phosphatidylserine and phosphatidylethanolamine biosynthesis I
Evidence in the reference record: experimental

Summary (from the reference record of this pathway):
Phospholipids are important membrane components. Most of the phospholipids belong to the category of phosphoglycerides. The simplest phosphoglycerides, which are known as phosphatidates, are composed of a glycerol molecule attached to two fatty acids and one phosphate group. The carboxyl group of each fatty acid is esterified to the hydroxyl groups on carbon-1 and carbon-2 of the glycerol molecule, while the phosphate group is attached to carbon-3 by an ester link. Phosphatidates are precursors for many phosphoglycerides found in animals, plants and yeast, including a phosphatidylinositol, a phosphatidylserine, a phosphatidylethanolamine, and a cardiolipin. As part of the synthesis of these phosphoglycerides, either the phosphatidate or the modifying compound need to be activated by CTP. In some cases, the modifying compound is activated, as in the case of choline and ethanolamine, which form CDP-choline and CDP-ethanolamine, respectively. However, in the case of other compounds, such as L-serine and myo-inositol, the phosphatidate is activated first, forming a CDP-diacylglycerol, which then reacts with the modifying compound to form the phosphoglyceride. In plants, this pathway is found in the cytosol. A variant pathway, CDP-diacylglycerol biosynthesis II operates in the plastid and provides the primary source of phosphatidyl glycerol in the plastids. More information can be found in superpathway of phospholipid biosynthesis II (plants).

Reactions in order:
1. glycerone phosphate + NAD(P)H + H+ => sn-glycerol 3-phosphate + NAD(P)+ (EC 1.1.1.94; GLYC3PDEHYDROGBIOSYN-RXN)
   no enzyme is linked to this step in the database
2. an acyl-CoA + sn-glycerol 3-phosphate => a 2-lysophosphatidate + coenzyme A (EC 2.3.1.15; RXN-1381)
   enzyme: acyl-CoA:sn-glycerol-3-phosphate 1-O-acyltransferase, encoded by LUS10040277.G, LUS10004711.G, LUS10000072.G, LUS10031396.G, LUS10017794.G, LUS10020767.G, LUS10014443.G, LUS10000675.G, LUS10007344.G, LUS10018832.G, LUS10002421.G, LUS10004833.G, LUS10004835.G, LUS10000071.G, LUS10029839.G, LUS10023947.G, LUS10001449.G, LUS10002500.G, LUS10002501.G, LUS10010741.G, LUS10011062.G, LUS10036684.G, LUS10010934.G
3. an acyl-CoA + a 2-lysophosphatidate => a phosphatidate + coenzyme A (EC 2.3.1.51; RXN-1623)
   enzyme: acyl-CoA:1-acyl-sn-glycerol-3-phosphate 2-O-acyltransferase, encoded by LUS10040492.G, LUS10024310.G, LUS10042356.G, LUS10022158.G, LUS10026312.G, LUS10018803.G, LUS10002556.G, LUS10032727.G, LUS10027375.G, LUS10036259.G, LUS10011298.G, LUS10033927.G
4. CTP + a phosphatidate + H+ => a CDP-diacylglycerol + diphosphate (EC 2.7.7.41; CDPDIGLYSYN-RXN)
   enzyme: CTP:phosphatidate cytidyltransferase, encoded by LUS10024227.G, LUS10009281.G, LUS10018934.G, LUS10023597.G, LUS10023590.G, LUS10015882.G, LUS10028636.G

Genes (42): LUS10040277.G, LUS10004711.G, LUS10000072.G, LUS10031396.G, LUS10017794.G, LUS10020767.G, LUS10014443.G, LUS10000675.G, LUS10007344.G, LUS10018832.G, LUS10002421.G, LUS10004833.G, LUS10004835.G, LUS10000071.G, LUS10029839.G, LUS10023947.G, LUS10001449.G, LUS10002500.G, LUS10002501.G, LUS10010741.G, LUS10011062.G, LUS10036684.G, LUS10010934.G, LUS10040492.G, LUS10024310.G, LUS10042356.G, LUS10022158.G, LUS10026312.G, LUS10018803.G, LUS10002556.G, LUS10032727.G, LUS10027375.G, LUS10036259.G, LUS10011298.G, LUS10033927.G, LUS10024227.G, LUS10009281.G, LUS10018934.G, LUS10023597.G, LUS10023590.G, LUS10015882.G, LUS10028636.G
